Organism: Bifidobacterium breve 689b
Source: Bifidobacterium_breve_689b_PGDB PathoLogic 1.0 (computationally predicted pathway/genome database)

Reactions in order:
1. H+ + pyruvate + D-glyceraldehyde 3-phosphate => 1-deoxy-D-xylulose 5-phosphate + CO2 (EC 2.2.1.7)
   enzyme: 1-deoxy-D-xylulose-5-phosphate synthase, encoded by dxs (KFKCNJGC_00571)
2. 1-deoxy-D-xylulose 5-phosphate + NADPH + H+ => 2-C-methyl-D-erythritol 4-phosphate + NADP+ (EC 1.1.1.267)
   enzyme: 1-deoxy-D-xylulose 5-phosphate reductoisomerase, encoded by dxr (KFKCNJGC_00677)
3. H+ + 2-C-methyl-D-erythritol 4-phosphate + CTP => 4-(cytidine 5'-diphospho)-2-C-methyl-D-erythritol + diphosphate (EC 2.7.7.60)
   no enzyme is linked to this step in the database
4. 4-(cytidine 5'-diphospho)-2-C-methyl-D-erythritol + ATP => H+ + 2-phospho-4-(cytidine 5'-diphospho)-2-C-methyl-D-erythritol + ADP (EC 2.7.1.148)
   enzyme: 4-diphosphocytidyl-2-C-methyl-D-erythritol kinase, encoded by ispE (KFKCNJGC_01974)
5. 2-phospho-4-(cytidine 5'-diphospho)-2-C-methyl-D-erythritol => 2-C-methyl-D-erythritol-2,4-cyclodiphosphate + CMP (EC 4.6.1.12)
   enzyme: 2-C-methyl-D-erythritol 2,4-cyclodiphosphate synthase, encoded by ispF (KFKCNJGC_00776)
6. 2-C-methyl-D-erythritol-2,4-cyclodiphosphate + a reduced flavodoxin => (E)-4-hydroxy-3-methylbut-2-en-1-yl diphosphate + an oxidized flavodoxin + H2O + H+ (EC 1.17.7.3)
   enzyme: 4-hydroxy-3-methylbut-2-en-1-yl diphosphate synthase (flavodoxin), encoded by ispG (KFKCNJGC_00678)
7. (E)-4-hydroxy-3-methylbut-2-en-1-yl diphosphate + 2 reduced ferredoxin [iron-sulfur] cluster + 2 H+ => 3-methylbut-3-en-1-yl diphosphate + 2 oxidized ferredoxin [iron-sulfur] cluster + H2O (EC 1.17.7.4)
   enzyme: 4-hydroxy-3-methylbut-2-enyl diphosphate reductase 1, encoded by ispH1 (KFKCNJGC_01286)
8. 3-methylbut-3-en-1-yl diphosphate <=> prenyl diphosphate (EC 5.3.3.2)
   no enzyme is linked to this step in the database
9. (E)-4-hydroxy-3-methylbut-2-en-1-yl diphosphate + 2 reduced ferredoxin [iron-sulfur] cluster + 2 H+ => prenyl diphosphate + 2 oxidized ferredoxin [iron-sulfur] cluster + H2O (EC 1.17.7.4)
   enzyme: 4-hydroxy-3-methylbut-2-enyl diphosphate reductase 1, encoded by ispH1 (KFKCNJGC_01286)
   follows step 6

Genes (6): dxs, dxr, ispE, ispF, ispG, ispH1

This is the pathway methylerythritol phosphate pathway I

Identifier: NONMEVIPP-PWY
Synonyms: nonmevalonate isopentenyl diphosphate biosynthesis; methylerythritol phosphate degradation; MEP degradation; deoxyxylulose phosphate pathway; DOXP pathway; Rohmer pathway; isopentenyl diphosphate biosynthesis -- mevalonate-independent; nonmevalonate isoprenoid pathway; MEP pathway
Pathway class: Methylerythritol Phosphate Pathways
Linked pathways: pyruvate -> Glycolysis; D-glyceraldehyde 3-phosphate -> Glycolysis
Evidence: computational
